MapMan bin: Coenzyme metabolism > prenylquinone biosynthesis > plastoquinone biosynthesis > MSBQ-methyltransferase (APG1)
Species: Triticum turgidum
Database: MapMan bin assignment (PLAZA 5.0)
Identifier: 7.8.4.2
Parent bin: Coenzyme metabolism > prenylquinone biosynthesis > plastoquinone biosynthesis

Genes assigned to this bin (6):
TRITD4Av1G202330, TRITD4Bv1G003110, TRITD5Av1G015320, TRITD5Bv1G014320, TRITD6Av1G152630, TRITD6Bv1G138850
